Organism: Physcomitrium patens
Source: MapMan bin assignment (PLAZA 5.0)

Genes assigned to this bin (3):
- LOC112289983 (lysine--tRNA ligase)
- LOC112281641 (lysine--tRNA ligase, cytoplasmic)
- LOC112295780 (uncharacterized LOC112295780)

MapMan bin: Protein biosynthesis > aminoacyl-tRNA synthetase activities > lysine-tRNA ligase
Identifier: 17.2.13
Parent bin: Protein biosynthesis > aminoacyl-tRNA synthetase activities
